Organism: Streptomyces davaonensis JCM 4913. Proteins placed by automatic annotation (unreviewed entries).

Sub-pathway: L-ectoine from L-aspartate 4-semialdehyde
Step 1 of 3: diaminobutyrate--2-oxoglutarate transaminase (EC 2.6.1.76). Genes: ectB (BN159_6650, K4RDJ8)
  L-2,4-diaminobutanoate + 2-oxoglutarate = L-aspartate 4-semialdehyde + L-glutamate [RHEA:11160]
Step 2 of 3: diaminobutyrate acetyltransferase (EC 2.3.1.178). Genes: ectA (BN159_6651, K4RCG0)
  L-2,4-diaminobutanoate + acetyl-CoA = (2S)-4-acetamido-2-aminobutanoate + CoA + H(+) [RHEA:16901]
Step 3 of 3: ectoine synthase (EC 4.2.1.108). Genes: ectC (BN159_6649, K4RBW1)
  (2S)-4-acetamido-2-aminobutanoate = L-ectoine + H2O [RHEA:17281]

Pathway: ectoine biosynthesis (amine and polyamine biosynthesis) in Streptomyces davaonensis JCM 4913.
